AGORA2 Enterococcus asini ATCC 700915: Glutamate metabolism
Organism: Enterococcus asini ATCC 700915
6 reactions and 12 genes.

1. glutamate racemase, EC 5.1.1.3
   D-Glutamate <=> L-glutamate  (cytosol)
   Genes: 1158606.4.2280.peg

2. Glutamine Synthetase, EC 6.3.1.2
   ATP + L-glutamate + Ammonium => ADP + L-glutamine + H+ + phosphate  (cytosol)
   Genes: 1158606.4.184_18.peg

3. L-Glutamate:NADP+ oxidoreductase (transaminating), EC 1.4.1.13
   2 L-glutamate + NADP+ <=> 2-Oxoglutarate + L-glutamine + H+ + NADPH  (cytosol)
   Genes: g.30358.CDS.1875 and (g.30358.CDS.466 or g.30358.CDS.1553)

4. glutamate dehydrogenase (NADP), EC 1.4.1.4
   L-glutamate + H2O + NADP+ <=> 2-Oxoglutarate + H+ + NADPH + Ammonium  (cytosol)
   Genes: 1158606.4.38_8.peg

5. glutamate synthase (NADH2), EC 1.4.1.13
   2-Oxoglutarate + L-glutamine + H+ + NADH => 2 L-glutamate + NAD+  (cytosol)
   Genes: 1158606.4.126_2.peg or 1158606.4.1567_1.peg or 1158606.4.1568_2.peg

6. glutamate synthase (NADPH), EC 1.4.1.13
   2-Oxoglutarate + L-glutamine + H+ + NADPH => 2 L-glutamate + NADP+  (cytosol)
   Genes: 1158606.3.peg.1424 or 1158606.3.peg.1425 or 1158606.3.peg.447

Genes: 1158606.4.184_18.peg, 1158606.4.38_8.peg, g.30358.CDS.1875, g.30358.CDS.466, g.30358.CDS.1553, 1158606.4.2280.peg, 1158606.4.126_2.peg, 1158606.4.1567_1.peg, 1158606.4.1568_2.peg, 1158606.3.peg.1424, 1158606.3.peg.1425, 1158606.3.peg.447